One subsystem of AGORA2 Flavobacterium cucumis DSM 18830, a genome-scale metabolic model of Flavobacterium cucumis DSM 18830, version 2.01: 8 reactions and 7 genes.

reaction | equation | compartment | EC | gene rule | PMID
Erythrose 4-phosphate dehydrogenase | D-Erythrose 4-phosphate + Water + Nicotinamide adenine dinucleotide <=> 4-Phospho-D-erythronate + 2 proton + Nicotinamide adenine dinucleotide - reduced | cytosol | 1.2.1.72 | BUE95_RS00295 or BUE95_RS00160 or BUE95_RS09900 | -
pyridoxine 5-phosphate synthase | 3-Amino-2-oxopropyl phosphate + 1-deoxy-D-xylulose 5-phosphate => 2 Water + proton + Pyridoxine 5-phosphate + hydrogenphosphate | cytosol | 2.6.99.2 | BUE95_RS01850 | -
Pyridoxine 5-Phosphate Oxidase | O2 + Pyridoxine 5-phosphate => Hydrogen peroxide + Pyridoxal 5-phosphate | cytosol | 1.4.3.5 | BUE95_RS12625 | -
pyridoxine 5-phosphate oxidase (anaerboic | Nicotinamide adenine dinucleotide + Pyridoxine 5-phosphate => proton + Nicotinamide adenine dinucleotide - reduced + Pyridoxal 5-phosphate | cytosol | 1.4.3.5 | - | -
Pyridoxine biosynthesis glutamine amidotransferase | Glyceraldehyde 3-phosphate + L-glutamine + D-ribulose 5-phosphate(2-) => L-glutamate + 3 Water + proton + hydrogenphosphate + Pyridoxal 5-phosphate | cytosol | 2.4.2.- | - | -
O-Phospho-4-hydroxy-L-threonine:2-oxoglutarate aminotransferase | L-glutamate + 2-Oxo-3-hydroxy-4-phosphobutanoate <=> 2-Oxoglutarate + O-Phospho-4-hydroxy-L-threonine | cytosol | 2.6.1.52 | BUE95_RS09185 | -
NAD-dependent threonine 4-phosphate dehydrogenase | Nicotinamide adenine dinucleotide + O-Phospho-4-hydroxy-L-threonine <=> 2-Amino-3-oxo-4-phosphonooxybutyrate + proton + Nicotinamide adenine dinucleotide - reduced | cytosol | 1.1.1.262 | BUE95_RS04840 | -
Pyridoxamine 5-Phosphate Oxidase | Water + O2 + Pyridoxamine 5-phosphate => Hydrogen peroxide + Ammonium + Pyridoxal 5-phosphate | cytosol | 1.4.3.5 | BUE95_RS12625 | -

Subsystem: Vitamin B6 metabolism